# Steroid biosynthesis - Burkholderia sp. YI23
KEGG pathway byi00100
Organism: Burkholderia sp. YI23 (Prokaryotes > Bacteria > Betaproteobacteria > Burkholderia)
Genes are placed on KEGG's reference pathway by orthology. The organism may not use every step.
Class: Metabolism > Lipid metabolism

[Reactions]
trans,trans-Farnesyl diphosphate => Presqualene diphosphate. 2 trans,trans-Farnesyl diphosphate <=> Diphosphate + Presqualene diphosphate (R00702, EC 2.5.1.21). Catalysed by farnesyl-diphosphate farnesyltransferase: BYI23_D009940.
Presqualene diphosphate => Squalene. Presqualene diphosphate + NADPH + H+ <=> Diphosphate + Squalene + NADP+ (R02872, EC 2.5.1.21). Catalysed by farnesyl-diphosphate farnesyltransferase: BYI23_D009940.
